Peptidoglycan recycling in Shewanella baltica OS155

Class: Cell wall biogenesis. Proteins placed by automatic annotation (unreviewed entries).

Member: UDP-N-acetylmuramate L-alanyl-gamma-D-glutamyl-meso-2,6-diaminoheptanedioate ligase (EC 6.3.2.45). Genes: mpl (Sbal_0719, A3D0I4)
  UDP-N-acetyl-alpha-D-muramate + L-alanyl-gamma-D-glutamyl-meso-2,6-diaminopimelate + ATP = UDP-N-acetyl-alpha-D-muramoyl-L-alanyl-gamma-D-glutamyl-meso-2,6-diaminopimelate + ADP + phosphate + H(+) [RHEA:29563]
Other members. Genes: nagZ (Sbal_2416, A3D596)
